Organism: Gracilariopsis chorda. Proteins placed by automatic annotation (unreviewed entries).

Member: diacylglycerol O-acyltransferase (EC 2.3.1.20); long-chain-alcohol O-fatty-acyltransferase (EC 2.3.1.75). Genes: BWQ96_04356 (A0A2V3IUX9)
  an acyl-CoA + a 1,2-diacyl-sn-glycerol = a triacyl-sn-glycerol + CoA [RHEA:10868]
  a long chain fatty alcohol + a fatty acyl-CoA = a long-chain alcohol wax ester + CoA [RHEA:38443]

Pathway: triacylglycerol biosynthesis (glycerolipid metabolism) in Gracilariopsis chorda.
